Organism: Terribacillus halophilus. Proteins placed by automatic annotation (unreviewed entries).

Sub-pathway: UDP-alpha-D-glucuronate from UDP-alpha-D-glucose
Step 1 of 1: UDP-glucose 6-dehydrogenase (EC 1.1.1.22). Genes: SAMN05421663_101330 (A0A1G6IM57), SAMN05421663_101312 (A0A1G6IMI3)
  UDP-alpha-D-glucose + 2 NAD(+) + H2O = UDP-alpha-D-glucuronate + 2 NADH + 3 H(+) [RHEA:23596]

Pathway: UDP-alpha-D-glucuronate biosynthesis (nucleotide-sugar biosynthesis) in Terribacillus halophilus.
